Efferocytosis - Stakelama tenebrarum
KEGG pathway spzr04148
Organism: Stakelama tenebrarum (Prokaryotes > Bacteria > Alphaproteobacteria > Stakelama)
The steps and any description are KEGG's general ones. This genome's genes are matched to them by orthology.
Class: Cellular Processes > Transport and catabolism

Genes
- G5C33_13410: type III PLP-dependent enzyme [K01581; EC 4.1.1.17]
- petA (G5C33_04540): ubiquinol-cytochrome c reductase iron-sulfur subunit [K00411; EC 7.1.1.8]
